Lipid IV(A) biosynthesis in Digitaria exilis

Class: Glycolipid biosynthesis. Proteins placed by automatic annotation (unreviewed entries).

Sub-pathway: lipid IV(A) from (3R)-3-hydroxytetradecanoyl-[acyl-carrier-protein] and UDP-N-acetyl-alpha-D-glucosamine
Step 2 of 6: UDP-3-O-acyl-N-acetylglucosamine deacetylase (EC 3.5.1.108). Genes: HU200_048558 (A0A835AWG5), HU200_025369 (A0A835C0R1)
  a UDP-3-O-[(3R)-3-hydroxyacyl]-N-acetyl-alpha-D-glucosamine + H2O = a UDP-3-O-[(3R)-3-hydroxyacyl]-alpha-D-glucosamine + acetate [RHEA:67816]

Not placed at a step:
Other members. Genes: HU200_039847 (A0A835B9Z9), HU200_014952 (A0A835FBJ3)
